Cell cycle organisation > mitosis and meiosis > meiotic recombination
Brassica oleracea, MapMan bin assignment (PLAZA 5.0)

Identifier: 13.3.5
Parent bin: Cell cycle organisation > mitosis and meiosis
Child terms with annotated genes: Cell cycle organisation > mitosis and meiosis > meiotic recombination > meiotic initiation (12); Cell cycle organisation > mitosis and meiosis > meiotic recombination > meiotic double strand break initiation (12); Cell cycle organisation > mitosis and meiosis > meiotic recombination > meiotic double strand break processing (5); Cell cycle organisation > mitosis and meiosis > meiotic recombination > DNA strand exchange (17); Cell cycle organisation > mitosis and meiosis > meiotic recombination > meiotic crossover (35); Cell cycle organisation > mitosis and meiosis > meiotic recombination > meiotic exit (4)

Cell cycle organisation > mitosis and meiosis > meiotic recombination > meiotic initiation (12):
- BolC2t08185H
- BolC2t08313H
- BolC2t12131H
- BolC4t21751H
- BolC4t23106H
- BolC4t27810H
- BolC6t39148H
- BolC7t43779H
- BolC7t44922H
- BolC9t53675H
- BolC9t54641H
- BolC9t54647H

Cell cycle organisation > mitosis and meiosis > meiotic recombination > meiotic double strand break initiation (12):
BolC2t07497H BolC3t15845H BolC7t43677H BolC5t28826H BolC1t03666H BolC9t54593H BolC8t47322H BolC7t44835H BolC1t05139H BolC9t53629H BolC9t57827H BolC5t29286H

Cell cycle organisation > mitosis and meiosis > meiotic recombination > meiotic double strand break processing (5):
- BolC3t14484H
- BolC4t25665H
- BolC5t35073H
- BolC8t52400H
- BolC9t57330H

Cell cycle organisation > mitosis and meiosis > meiotic recombination > DNA strand exchange (17):
BolC5t29750H, BolC3t12936H, BolC3t13941H, BolC2t10676H, BolC4t26964H, BolC6t36909H, BolC9t53717H, BolC1t04092H, BolC7t45528H, BolC1t01228H, BolC7t41345H, BolC1t05863H, BolC5t29739H, BolC7t46152H, BolC8t47800H, BolC9t55651H, BolC3t12595H

Cell cycle organisation > mitosis and meiosis > meiotic recombination > meiotic crossover (35):
BolC6t37194H, BolC8t52382H, BolC5t32466H, BolC8t48465H, BolC8t52903H, BolC2t12375H, BolC6t36002H, BolC7t42688H, BolC6t38227H, BolC3t14238H, BolC5t29413H, BolC5t31211H, BolC1t03073H, BolC3t14320H, BolC5t29798H, BolC7t46547H, BolC6t36675H, BolC1t05400H, BolC6t40236H, BolC8t47324H, BolC4t26687H, BolC9t53852H, BolC7t44434H, BolC8t51659H, BolC1t01930H,
BolC6t40286H, BolC9t55007H, BolC8t48255H, BolC9t56223H, BolC9t59631H, BolC8t46943H, BolC3t21472H, BolC2t11507H, BolC8t49040H, BolC5t33100H

Cell cycle organisation > mitosis and meiosis > meiotic recombination > meiotic exit (4):
- BolC1t02849H
- BolC7t43235H
- BolC7t45601H
- BolC8t48353H
